folate transformations II in Minicystis rosea
Subsystem of Minicystis-rosea (paromita98/RECONSTRUCTION-OF-GENOME-SCALE-METABOLIC-MODEL), a genome-scale metabolic model of Minicystis rosea. It holds 16 reactions and 5 genes.

- Homocysteine + 5-Methyltetrahydrofolate → L-Methionine + Tetrahydrofolate in the cytosol. 5-Methyltetrahydrofolate:L-homocysteine S-methyltransferase (EC 2.1.1.13), encoded by NZ_CP016211_1_8143512_8147219.
- NAD + Tetrahydrofolate ⇌ H+ + NADH + Dihydrofolate in the cytosol. 5,6,7,8-Tetrahydrofolate:NAD+ oxidoreductase (EC 1.5.1.3, 1.5.1.4), no gene assigned.
- NADP + Tetrahydrofolate ⇌ H+ + NADPH + Dihydrofolate in the cytosol. 5,6,7,8-Tetrahydrofolate:NADP+ oxidoreductase (EC 1.5.1.3, 1.5.1.4), no gene assigned.
- NAD + Dihydrofolate ⇌ H+ + NADH + Folate in the cytosol. Dihydrofolate:NAD+ oxidoreductase (EC 1.5.1.3, 1.5.1.4), no gene assigned.
- H+ + NADPH + Folate → NADP + Dihydrofolate in the cytosol. Dihydrofolate:NADP+ oxidoreductase (EC 1.5.1.3, 1.5.1.4), no gene assigned.
- 2 H+ + 2 NADPH + Folate → 2 NADP + Tetrahydrofolate in the cytosol. 5,6,7,8-tetrahydrofolate:NADP+ oxidoreductase (EC 1.5.1.3, 1.5.1.4), no gene assigned.
- ATP + Formate + Tetrahydrofolate → ADP + Phosphate + 10-Formyltetrahydrofolate in the cytosol. Formate:tetrahydrofolate ligase (ADP-forming) (EC 6.3.4.3), encoded by NZ_CP016211_1_6557590_6559266.
- H2O + 5-10-Methenyltetrahydrofolate ⇌ H+ + 10-Formyltetrahydrofolate in the cytosol. 5,10-Methenyltetrahydrofolate 5-hydrolase(decyclizing) (EC 3.5.4.9), encoded by NZ_CP016211_1_5527996_5528826.
- H2O + Glycine + 5-10-Methylenetetrahydrofolate ⇌ L-Serine + Tetrahydrofolate in the cytosol. 5,10-Methylenetetrahydrofolate:glycine hydroxymethyltransferase (EC 2.1.2.1), encoded by NZ_CP016211_1_8272502_8273758.
- L-Serine + H4MPT → H2O + Glycine + 5,10-Methylenetetrahydromethanopterin in the cytosol. 5,10-methylenetetrahydromethanopterin:glycine hydroxymethyltransferase (EC 2.1.2.1), encoded by NZ_CP016211_1_8272502_8273758. Closed in the default model.
- 5-10-Methylenetetrahydrofolate + dUMP + FMNH2 ⇌ H+ + FMN + Tetrahydrofolate + dTMP in the cytosol. TMDSf (EC 2.1.1.45), no gene assigned.
- 2 H+ + 2 NADH + Folate → 2 NAD + Tetrahydrofolate in the cytosol. 5,6,7,8-Tetrahydrofolate:NAD+ oxidoreductase (EC 1.5.1.3, 1.5.1.4), no gene assigned.
- NADP + 5-10-Methylenetetrahydrofolate ⇌ NADPH + 5-10-Methenyltetrahydrofolate in the cytosol. 5,10-methylenetetrahydrofolate:NADP+ oxidoreductase (EC 1.5.1.5), encoded by NZ_CP016211_1_5527984_5528820.
- 5-10-Methylenetetrahydrofolate + dUMP → Dihydrofolate + dTMP in the cytosol. 5,10-Methylenetetrahydrofolate:dUMP C-methyltransferase (EC 2.1.1.45), no gene assigned.
- ATP + 5-Formyltetrahydrofolate → ADP + Phosphate + 5-10-Methenyltetrahydrofolate in the cytosol. 5-Formyltetrahydrofolate cyclo-ligase (ADP-forming) (EC 6.3.3.2), no gene assigned.
- 5-Methyltetrahydropteroyltri-L-glutamate + Selenohomocysteine ⇌ Tetrahydropteroyltri-L-glutamate + Selenomethionine in the cytosol. 5-methyltetrahydropteroyltri-L-glutamate:L-selenohomocysteine Se-methyltransferase (EC 2.1.1.13), encoded by NZ_CP016211_1_8143512_8147219.

Genes: NZ_CP016211_1_6557590_6559266, NZ_CP016211_1_8272502_8273758, NZ_CP016211_1_8143512_8147219, NZ_CP016211_1_5527984_5528820, NZ_CP016211_1_5527996_5528826